One subsystem of EMBL GEMs Bacillus halosaccharovorans DSM 25387, a genome-scale metabolic model of Bacillus halosaccharovorans DSM 25387: 25 reactions and 23 genes.
The model file names no subsystems; reactions are grouped by the subsystem or pathway that their identifiers have in BiGG, VMH, KEGG or MetaCyc, so a group may be only a fragment of its pathway.

1. Acetylornithine deacetylase, EC 3.5.1.14, 3.5.1.16
   N2-Acetyl-L-ornithine + H2O → Acetate + L Ornithine  (cytosol)
   Genes: WP_078434647.1

2. N6 acetyl LL 2 6 diaminoheptanedioate amidohydrolase
   H2O + N6 Acetyl LL 2 6 diaminopimelate ⇌ LL-2,6-Diaminoheptanedioate + Acetate  (cytosol)
   Genes: WP_078434524.1

3. Ornithine carbamoyltransferase, EC 2.1.3.3
   Carbamoyl phosphate + L Ornithine ⇌ L-Citrulline + H+ + Phosphate  (cytosol)
   Genes: WP_078435212.1

4. Ornithine transaminase, EC 2.6.1.13
   2-Oxoglutarate + L Ornithine → L-Glutamate + L-Glutamate 5-semialdehyde  (cytosol)
   Genes: WP_078434678.1

5. Acetyl L L diaminopimelate aminotransferase
   L-Glutamate + N Acetyl L 2 amino 6 oxopimelate → 2-Oxoglutarate + N6 Acetyl LL 2 6 diaminopimelate  (cytosol)
   Genes: WP_078434544.1

6. Histidinol phosphate transaminase, EC 2.6.1.9
   L-Glutamate + 3-(Imidazol-4-yl)-2-oxopropyl phosphate → 2-Oxoglutarate + H+ + L-Histidinol phosphate  (cytosol)
   Genes: WP_078431669.1 or WP_078432787.1

7. Ornithine transacetylase, EC 2.3.1.35
   N2-Acetyl-L-ornithine + L-Glutamate ⇌ N-Acetyl-L-glutamate + L Ornithine  (cytosol)
   Genes: WP_078435217.1

8. Tetrahydrodipicolinate acetyltransferase, EC 2.3.1.-, 2.3.1.89
   Acetyl-CoA + H2O + 2,3,4,5-Tetrahydrodipicolinate → Coenzyme A + N Acetyl L 2 amino 6 oxopimelate  (cytosol)
   Genes: WP_078434525.1

9. Arginase, EC 3.5.3.1
   L-Arginine + H2O → Urea + L Ornithine  (cytosol)
   Genes: WP_078434679.1

10. Dihydroxy acid dehydratase  2 3 dihydroxy 3 methylpentanoate
   (R)-2,3-Dihydroxy-3-methylpentanoate → H2O + R 2 Oxo 3 methylpentanoate  (cytosol)
   Genes: WP_078433966.1

11. Isoleucine dehydrogenase, EC 1.4.1.20, 1.4.1.9
   H2O + L-Isoleucine + Nicotinamide adenine dinucleotide ⇌ H+ + Nicotinamide adenine dinucleotide - reduced + Ammonium + R 2 Oxo 3 methylpentanoate  (cytosol)
   Genes: WP_078432662.1

12. 2 3 diketo 5 methylthiopentyl 1 phosphate enolase, EC 3.1.3.77, 5.3.2.5
   2,3-diketo-5-methylthio-1-phosphopentane ⇌ H+ + 2 hydroxy 3 keto 5 methylthiopentenyl 1 phosphate  (cytosol)
   Genes: WP_078434594.1

13. 2 hydroxy 3 keto 5 methylthiopentenyl 1 phosphate phophatase
   H2O + 2 hydroxy 3 keto 5 methylthiopentenyl 1 phosphate → H+ + Phosphate + 1 2 dihydroxy 3 keto 5 methylthiopentene  (cytosol)
   Genes: WP_078434593.1

14. 3 hydroxyisobutyrate dehydrogenase
   Nicotinamide adenine dinucleotide + 3-Hydroxy-2-methylpropanoate → H+ + Nicotinamide adenine dinucleotide - reduced + 2R 2 Methyl 3 oxopropanoate  (cytosol)

15. Imidazole glycerol 3 phosphate synthase, EC 2.4.2.-, 4.1.3.-, 4.3.2.
   L-Glutamine + 5-[(5-phospho-1-deoxyribulos-1-ylamino)methylideneamino]-1-(5-phosphoribosyl)imidazole-4-carboxamide → 5-Amino-1-(5-Phospho-D-ribosyl)imidazole-4-carboxamide + D-erythro-1-(Imidazol-4-yl)glycerol 3-phosphate + L-Glutamate + 2 H+  (cytosol)
   Genes: WP_078431667.1

16. Imidazoleglycerol phosphate dehydratase, EC 4.2.1.19
   D-erythro-1-(Imidazol-4-yl)glycerol 3-phosphate + H+ → H2O + 3-(Imidazol-4-yl)-2-oxopropyl phosphate  (cytosol)
   Genes: WP_078431670.1

17. Imidazolonepropionase, EC 3.5.2, 3.5.2.7
   H2O + 4-Imidazolone-5-propanoate → N-Formimidoyl-L-glutamate  (cytosol)
   Genes: WP_078434012.1

18. Formimidoylglutamase, EC 3.5.3.8
   H2O + N-Formimidoyl-L-glutamate → L-Glutamate + Formamide  (cytosol)
   Genes: WP_078434013.1

19. Methylmalonate semialdehyde dehydrogenase  acylating
   Coenzyme A + Nicotinamide adenine dinucleotide + S Methylmalonate semialdehyde → CO2 + Nicotinamide adenine dinucleotide - reduced + Propanoyl-CoA  (cytosol)
   Genes: WP_078434994.1

20. Phosphoribosyl AMP cyclohydrolase, EC 3.5.4.19
   H+ + H2O + 1-(5-Phosphoribosyl)-AMP → 1-(5-Phosphoribosyl)-5-[(5-phosphoribosylamino)methylideneamino]imidazole-4-carboxamide  (cytosol)
   Genes: WP_078431666.1

21. Sulfinoalanine decarboxylase, EC 4.1.1.15, 4.1.1.29
   L-Cysteate → CO2 + Taurine  (cytosol)

22. O succinylhomoserine lyase  methanethiol, EC 4.2.99.9
   O-Succinyl-L-homoserine + Methanethiol → H+ + L-Methionine + Succinate  (cytosol)
   Genes: WP_078435158.1

23. L methionine S oxide reductase  H2O2
   Hydrogen peroxide + L-Methionine → H2O + L Methionine S oxide  (cytosol)
   Genes: WP_078432885.1

24. L methionine S oxide reductase  trdrd, EC 1.8.4.13, 1.8.4.14
   Reduced thioredoxin + L Methionine S oxide → H2O + L-Methionine + Oxidized thioredoxin  (cytosol)
   Genes: WP_078432885.1

25. 2 keto 4 methylthiobutyrate transamination
   L-Aspartate + 2-keto-4-methylthiobutyrate → L-Methionine + Oxaloacetate  (cytosol)
   Genes: WP_078434595.1

Subsystem: Amino acids and related molecules